Organism: Manihot esculenta
Source: PlantRegMap
Method: promoter motif matches that lie in conserved elements or pass the FunTFBS conservation filter

Targets with a functional binding site (FunTFBS) (95):
Manes.01G046200, Manes.01G068400, Manes.01G090300, Manes.01G104700, Manes.01G123500, Manes.01G228300, Manes.01G265400, Manes.01G270700, Manes.02G013200, Manes.02G061100, Manes.02G161300, Manes.02G198200, Manes.03G025500, Manes.03G114200, Manes.03G129200, Manes.03G171000, Manes.03G181100, Manes.03G191200, Manes.04G064300, Manes.04G124900, Manes.05G044600, Manes.05G052400, Manes.05G052500, Manes.05G063700, Manes.05G070900,
Manes.05G080100, Manes.05G080600, Manes.05G096800, Manes.05G204900, Manes.06G031800, Manes.06G080300, Manes.06G094100, Manes.06G105100, Manes.06G135200, Manes.06G154800, Manes.06G156400, Manes.07G124800, Manes.08G017400, Manes.08G018600, Manes.08G147800, Manes.08G154300, Manes.08G172200, Manes.09G032500, Manes.09G032600, Manes.09G061100, Manes.09G098500, Manes.09G117100, Manes.09G145600, Manes.09G156400, Manes.09G156500,
Manes.10G003000, Manes.10G007600, Manes.10G021200, Manes.10G043100, Manes.10G099500, Manes.11G000900, Manes.11G052600, Manes.11G089600, Manes.11G141700, Manes.11G157700, Manes.12G015500, Manes.12G071000, Manes.12G104100, Manes.13G010100, Manes.13G016900, Manes.13G023100, Manes.13G026800, Manes.14G009200, Manes.14G009300, Manes.14G009500, Manes.14G029600, Manes.14G036100, Manes.14G061500, Manes.14G065600, Manes.14G127600,
Manes.14G165500, Manes.15G039700, Manes.15G055400, Manes.15G060400, Manes.15G084800, Manes.15G109000, Manes.15G128900, Manes.15G157500, Manes.15G173400, Manes.16G016400, Manes.16G020700, Manes.16G043500, Manes.17G047900, Manes.17G106600, Manes.18G019300, Manes.18G058800, Manes.18G073400, Manes.18G075500, Manes.18G078600, Manes.S089300

Targets with a motif in a conserved element (183):
Manes.03G004400, Manes.13G028600, Manes.05G177400, Manes.17G065100, Manes.12G088600, Manes.02G032500, Manes.12G112800, Manes.09G105600, Manes.05G107200, Manes.15G023000, Manes.04G071500, Manes.01G099100, Manes.16G006000, Manes.18G044000, Manes.16G084600, Manes.13G008600, Manes.04G001500, Manes.07G122500, Manes.14G003400, Manes.02G166000, Manes.18G046200, Manes.01G027200, Manes.12G025900, Manes.09G154300, Manes.02G043500,
Manes.07G024700, Manes.18G051100, Manes.03G085600, Manes.16G110400, Manes.05G012000, Manes.03G051800, Manes.14G039100, Manes.09G161600, Manes.12G048000, Manes.05G135200, Manes.13G016200, Manes.18G037600, Manes.02G128600, Manes.06G121500, Manes.03G119500, Manes.15G068100, Manes.14G089300, Manes.08G108900, Manes.10G123200, Manes.08G105900, Manes.10G029300, Manes.04G118400, Manes.12G066300, Manes.11G006200, Manes.06G163600,
Manes.14G161500, Manes.04G117400, Manes.05G154200, Manes.06G147900, Manes.06G048300, Manes.13G116500, Manes.18G040800, Manes.04G061500, Manes.14G102600, Manes.01G230000, Manes.16G048500, Manes.16G115400, Manes.11G162000, Manes.02G158900, Manes.14G049200, Manes.10G025500, Manes.05G110000, Manes.14G027100, Manes.11G018700, Manes.11G006900, Manes.12G018300, Manes.05G013500, Manes.13G066900, Manes.05G017200, Manes.16G094800,
Manes.17G034200, Manes.08G081500, Manes.14G051200, Manes.14G063700, Manes.14G128700, Manes.14G049000, Manes.11G097300, Manes.13G127100, Manes.12G006700, Manes.02G163700, Manes.13G025100, Manes.03G205000, Manes.02G131500, Manes.10G117300, Manes.06G090100, Manes.05G031700, Manes.13G027500, Manes.17G055100, Manes.15G011400, Manes.05G084300, Manes.03G063500, Manes.05G018300, Manes.12G103600, Manes.09G046100, Manes.16G110700,
Manes.18G006100, Manes.08G168100, Manes.18G063000, Manes.18G021600, Manes.01G257300, Manes.15G103600, Manes.09G071800, Manes.02G047300, Manes.13G121100, Manes.01G250500, Manes.06G087200, Manes.05G016200, Manes.11G099200, Manes.02G164800, Manes.13G141500, Manes.06G173700, Manes.06G139100, Manes.15G040500, Manes.05G034900, Manes.02G096700, Manes.06G040400, Manes.02G148500, Manes.02G035300, Manes.05G050800, Manes.13G108000,
Manes.06G158800, Manes.06G168900, Manes.15G059300, Manes.04G146300, Manes.04G165400, Manes.13G023500, Manes.01G127500, Manes.13G136900, Manes.03G197200, Manes.05G000500, Manes.15G099000, Manes.06G093900, Manes.12G042700, Manes.10G047300, Manes.02G094300, Manes.15G026800, Manes.03G042500, Manes.14G048200, Manes.13G093100, Manes.11G150400, Manes.14G081000, Manes.06G122900, Manes.08G033700, Manes.05G157300, Manes.06G164200,
Manes.16G080400, Manes.08G171000, Manes.10G111600, Manes.02G027000, Manes.15G167500, Manes.01G035000, Manes.03G047800, Manes.06G113600, Manes.05G032800, Manes.05G167100, Manes.14G032100, Manes.09G068100, Manes.14G095800, Manes.16G085300, Manes.01G232600, Manes.01G212300, Manes.09G036700, Manes.06G103300, Manes.06G131000, Manes.01G011500, Manes.07G094300, Manes.12G011500, Manes.11G007000, Manes.15G076000, Manes.06G176700,
Manes.16G023600, Manes.16G050900, Manes.05G181700, Manes.09G059900, Manes.15G032200, Manes.14G030700, Manes.01G229900, Manes.02G080700

Regulon: Manes.06G080300 targets
